A KEGG organism pathway
Organism: Amycolatopsis sp. YIM 10 (Prokaryotes > Bacteria > Actinomycetota > Amycolatopsis)
Genes are placed on KEGG's reference pathway by orthology. The organism may not use every step.

Genes
YIM_31995: hypothetical protein [K02945]
rpsB (YIM_11405): 30S ribosomal protein S2 [K02967]
rpsC (YIM_44230): 30S ribosomal protein S3 [K02982]
rpsD (YIM_44110): 30S ribosomal protein S4 [K02986]
rpsE (YIM_44175): 30S ribosomal protein S5 [K02988]
rpsF (YIM_47915): 30S ribosomal protein S6 [K02990]
rpsG (YIM_44280): 30S ribosomal protein S7 [K02992]
rpsH (YIM_44190): 30S ribosomal protein S8 [K02994]
rpsI (YIM_43995): 30S ribosomal protein S9 [K02996]
rpsJ (YIM_44265): 30S ribosomal protein S10 [K02946]
rpsK (YIM_44115): 30S ribosomal protein S11 [K02948]
rpsL (YIM_44285): 30S ribosomal protein S12 [K02950]
rpsM (YIM_44125): 30S ribosomal protein S13 [K02952]
rpsZ (YIM_44195): 30S ribosomal protein S14 type Z [K02954]
rpsN (YIM_27845): 30S ribosomal protein S14 [K02954]
rpsO (YIM_35915): 30S ribosomal protein S15 [K02956]
rpsP (YIM_11330): 30S ribosomal protein S16 [K02959]
rpsQ (YIM_44215): 30S ribosomal protein S17 [K02961]
rpsR2 (YIM_47925): 30S ribosomal protein S18 1 [K02963]
rpsR1 (YIM_27850): 30S ribosomal protein S18 1 [K02963]
rpsS (YIM_44240): 30S ribosomal protein S19 [K02965]
rpsT (YIM_38470): 30S ribosomal protein S20 [K02968]
rplA (YIM_44540): 50S ribosomal protein L1 [K02863]
rplB (YIM_44245): 50S ribosomal protein L2 [K02886]
rplC (YIM_44260): 50S ribosomal protein L3 [K02906]
rplD (YIM_44255): 50S ribosomal protein L4 [K02926]
rplE (YIM_44200): 50S ribosomal protein L5 [K02931]
rplF (YIM_44185): 50S ribosomal protein L6 [K02933]
rplL (YIM_44515): 50S ribosomal protein L7/L12 [K02935]
rplI (YIM_47930): 50S ribosomal protein L9 [K02939]
rplJ (YIM_44520): 50S ribosomal protein L10 [K02864]
rplK2 (YIM_44545): 50S ribosomal protein L11 [K02867]
rplK1 (YIM_02545): 50S ribosomal protein L11 [K02867]
rplM (YIM_44000): 50S ribosomal protein L13 [K02871]
rplN (YIM_44210): 50S ribosomal protein L14 [K02874]
rplO (YIM_44165): 50S ribosomal protein L15 [K02876]
rplP (YIM_44225): 50S ribosomal protein L16 [K02878]
rplQ (YIM_44100): 50S ribosomal protein L17 [K02879]
rplR (YIM_44180): 50S ribosomal protein L18 [K02881]
rplS (YIM_11350): 50S ribosomal protein L19 [K02884]
rplT (YIM_31525): 50S ribosomal protein L20 [K02887]
rplU (YIM_38600): 50S ribosomal protein L21 [K02888]
rplV (YIM_44235): 50S ribosomal protein L22 [K02890]
rplW (YIM_44250): 50S ribosomal protein L23 [K02892]
rplX (YIM_44205): 50S ribosomal protein L24 [K02895]
rplY (YIM_04710): 50S ribosomal protein L25 [K02897]
rpmA (YIM_38595): 50S ribosomal protein L27 [K02899]
rpmB1 (YIM_10250): 50S ribosomal protein L28 [K02902]
rpmB2 (YIM_27835): 50S ribosomal protein L28 [K02902]
rpmC (YIM_44220): 50S ribosomal protein L29 [K02904]
rpmD (YIM_44170): 50S ribosomal protein L30 [K02907]
rpmE1 (YIM_06305): 50S ribosomal protein L31 [K02909]
rpmE2 (YIM_27825): 50S ribosomal protein L31 type B [K02909]
rpmF (YIM_11030): 50S ribosomal protein L32 [K02911]
YIM_27820: 50S ribosomal protein L32 [K02911]
rpmG2 (YIM_44605): 50S ribosomal protein L33 [K02913]
rpmG1 (YIM_27840): 50S ribosomal protein L33 2 [K02913]
rpmH (YIM_48290): 50S ribosomal protein L34 [K02914]
rpmI (YIM_31530): 50S ribosomal protein L35 [K02916]
rpmJ (YIM_44130): 50S ribosomal protein L36 [K02919]
ykgO (YIM_33380): 50S ribosomal protein L36 2 [K02919]
YIM_10960: 16S ribosomal RNA [K01977]
YIM_12090: 16S ribosomal RNA [K01977]
YIM_31430: 16S ribosomal RNA [K01977]
YIM_06615: 16S ribosomal RNA [K01977]
YIM_10965: 23S ribosomal RNA [K01980]
YIM_12095: 23S ribosomal RNA [K01980]
YIM_31425: 23S ribosomal RNA [K01980]
YIM_06620: 23S ribosomal RNA [K01980]
YIM_12100: 5S ribosomal RNA [K01985]
YIM_31420: 5S ribosomal RNA [K01985]
YIM_06625: 5S ribosomal RNA [K01985]
YIM_10970: 5S ribosomal RNA [K01985]

Name of this pathway: Ribosome - Amycolatopsis sp. YIM 10
KEGG pathway amyy03010
Class: Genetic Information Processing > Translation
